Organism: Spirodela polyrhiza
Source: MapMan bin assignment (PLAZA 5.0)

Component a/SPO11 (1):
Spipo21G0040000

Component b/MTOP6b (1):
Spipo19G0014400

Accessory component MIDGET (1):
Spipo10G0007300

Accessory component RHL1 (1):
Spipo16G0031800

MapMan bin: Cell cycle organisation > mitosis and meiosis > meiotic recombination > meiotic double strand break initiation > meiotic topoisomerase-VI complex
Identifier: 13.3.5.2.1
Parent bin: Cell cycle organisation > mitosis and meiosis > meiotic recombination > meiotic double strand break initiation
Child terms with annotated genes: Cell cycle organisation > mitosis and meiosis > meiotic recombination > meiotic double strand break initiation > meiotic topoisomerase-VI complex > component a/SPO11 (1); Cell cycle organisation > mitosis and meiosis > meiotic recombination > meiotic double strand break initiation > meiotic topoisomerase-VI complex > component b/MTOP6b (1); Cell cycle organisation > mitosis and meiosis > meiotic recombination > meiotic double strand break initiation > meiotic topoisomerase-VI complex > accessory component MIDGET (1); Cell cycle organisation > mitosis and meiosis > meiotic recombination > meiotic double strand break initiation > meiotic topoisomerase-VI complex > accessory component RHL1 (1)
